Organism: Homo sapiens
Evidence: text mining, prediction, high-throughput screens or automatic expansion of pathway diagrams; not curated as such by hand

Text-mined or predicted regulation:
- Transcription factors without a cited paper, each regulates transcription of [this gene product]: ATF2, ATF4, ESR2, IRF9, NFE2L1, ZNF644 [ReMap, DoRothEA confidence D]; CEBPA, CTCF, E2F1, EGR1, ESR1, ETS1, FOS, FOXA1, HNF4A, MITF, PRDM14, STAT1, TFAP2C, VDR, ZNF263 [PAZAR, DoRothEA confidence D]; MYC [ENCODE-proximal]; SREBF1 [ARACNe-GTEx, HOCOMOCO, JASPAR, ReMap, DoRothEA confidence B]

Target: MID1IP1
Identifier: Q9NPA3
Protein name: Mid1-interacting protein 1